A KEGG organism pathway
Organism: Schistosoma mansoni (Eukaryotes > Animals > other Protostomes > Flatworms)
Genes are placed on KEGG's reference pathway by orthology. The organism may not use every step.

[Reaction sequence 1 (genes listed for only part of it)]
1) D-Galactose => alpha-D-Galactose. Reaction R10619. No gene is listed for this step.
2) alpha-D-Galactose => alpha-D-Galactose 1-phosphate. Reaction R01092. No gene is listed for this step.
3) alpha-D-Galactose 1-phosphate + UDP-glucose <=> UDP-alpha-D-galactose + D-Glucose 1-phosphate. UDP-glucose + alpha-D-Galactose 1-phosphate <=> D-Glucose 1-phosphate + UDP-alpha-D-galactose (R00955, EC 2.7.7.12). Catalysed by UDPglucose--hexose-1-phosphate uridylyltransferase: Smp_059880.
4) UDP-alpha-D-galactose <=> UDP-glucose. UDP-glucose <=> UDP-alpha-D-galactose (R00291, EC 5.1.3.2). Catalysed by UDP-glucose 4-epimerase: Smp_070780.

[Further reactions]
- D-Galactose <=> Galactitol. D-Galactose + NADH + H+ <=> Galactitol + NAD+ (R01093, EC 1.1.1.21). Catalysed by aldehyde reductase: Smp_053220.1.
- D-Tagatose 6-phosphate <=> D-Tagatose 1,6-bisphosphate. D-Tagatose 6-phosphate + ATP <=> D-Tagatose 1,6-bisphosphate + ADP (R03236, EC 2.7.1.11). Catalysed by 6-phosphofructokinase 1: Smp_043670.1.
- D-Tagatose 6-phosphate <=> D-Tagatose 1,6-bisphosphate. CTP + D-Tagatose 6-phosphate <=> CDP + D-Tagatose 1,6-bisphosphate (R03237, EC 2.7.1.11). Catalysed by 6-phosphofructokinase 1: Smp_043670.1.
- D-Tagatose 6-phosphate <=> D-Tagatose 1,6-bisphosphate. UTP + D-Tagatose 6-phosphate <=> UDP + D-Tagatose 1,6-bisphosphate (R03238, EC 2.7.1.11). Catalysed by 6-phosphofructokinase 1: Smp_043670.1.
- D-Tagatose 6-phosphate <=> D-Tagatose 1,6-bisphosphate. ITP + D-Tagatose 6-phosphate <=> IDP + D-Tagatose 1,6-bisphosphate (R03239, EC 2.7.1.11). Catalysed by 6-phosphofructokinase 1: Smp_043670.1.
- D-Galactose <=> Galactitol. D-Galactose + NADPH + H+ <=> Galactitol + NADP+ (R01095, EC 1.1.1.21). Catalysed by aldehyde reductase: Smp_053220.1.
- Lactose => alpha-D-Glucose + D-Galactose. Lactose + H2O <=> alpha-D-Glucose + D-Galactose (R01678, EC 3.2.1.23). Catalysed by beta-galactosidase: Smp_011990.
- alpha-D-Glucose <=> alpha-D-Glucose 6-phosphate. ATP + alpha-D-Glucose <=> ADP + alpha-D-Glucose 6-phosphate (R01786, EC 2.7.1.1). Catalysed by hexokinase: Smp_043030.
- alpha-D-Glucose 6-phosphate <=> alpha-D-Glucose. alpha-D-Glucose 6-phosphate + H2O <=> alpha-D-Glucose + Orthophosphate (R01788, EC 3.1.3.9). Catalysed by glucose-6-phosphatase: Smp_129450.
- Sucrose => D-Glucose + D-Fructose. Sucrose + H2O <=> D-Fructose + D-Glucose (R00801, EC 3.2.1.20). Catalysed by lysosomal alpha-glucosidase: Smp_133210, Smp_020340.
- D-Glucose 1-phosphate <=> UDP-glucose. UTP + D-Glucose 1-phosphate <=> Diphosphate + UDP-glucose (R00289, EC 2.7.7.9). Catalysed by UTP--glucose-1-phosphate uridylyltransferase: Smp_133600.
- D-Glucose 1-phosphate <=> alpha-D-Glucose 6-phosphate (R00959, EC 5.4.2.2). Catalysed by phosphoglucomutase: Smp_180530.1; phosphoglucomutase / phosphopentomutase: Smp_085150.

[Compounds on the reference map, across all species]
UDP-glucose; D-Glucose; UDP-alpha-D-galactose; D-Fructose 6-phosphate; Sucrose; D-Fructose; D-Glucose 1-phosphate; Glycerone phosphate; Glycerol; D-Glyceraldehyde 3-phosphate; D-Galactose; myo-Inositol; D-Mannose; Lactose; alpha-D-Glucose; alpha-D-Galactose 1-phosphate; Raffinose; D-Glyceraldehyde; alpha-D-Glucose 6-phosphate; D-Sorbitol; D-Tagatose; D-Galactonate; alpha-D-Galactose; D-Tagatose 6-phosphate; D-Galactose 6-phosphate; N-Acetyl-D-galactosamine; 2-Dehydro-3-deoxy-D-galactonate; alpha-D-Galactosyl-(1->3)-1D-myo-inositol; 2-Dehydro-3-deoxy-6-phospho-D-galactonate; Stachyose; Galactitol; D-Galactosamine; D-Galactono-1,5-lactone; D-Galactono-1,4-lactone; UDP-alpha-D-galactofuranose; D-Tagatose 1,6-bisphosphate; Lactose 6'-phosphate; Melibiitol; Epimelibiose; 3-beta-D-Galactosyl-sn-glycerol; Melibiose; D-Gal alpha 1->6D-Gal alpha 1->6D-Glucose; Galactan; Galactitol 1-phosphate; N-Acetyl-D-galactosamine 6-phosphate; D-Galactosamine 6-phosphate

Name of this pathway: Galactose metabolism - Schistosoma mansoni
KEGG pathway smm00052
Class: Metabolism > Carbohydrate metabolism

[Related pathways]
- Glycolysis / Gluconeogenesis; Pentose phosphate pathway; Pentose and glucuronate interconversions; Fructose and mannose metabolism; Amino sugar and nucleotide sugar metabolism
